One subsystem of Lelliottia_amnigena_S28_bc28_testmultiplegenomes (TheMEMOLab/SalmonMicrobialGenomeAtlas_SMGA), a genome-scale metabolic model of Lelliottia amnigena: 12 reactions and 10 genes.
The model file names no subsystems; reactions are grouped by the subsystem or pathway that their identifiers have in BiGG, VMH, KEGG or MetaCyc, so a group may be only a fragment of its pathway.

- H2O + GTP → Formamidopyrimidine nucleoside triphosphate in the cytosol. GTP 8 9 hydrolase (EC 3.5.4.16), encoded by Lelliottia_amnigena_S28_bc28__testmultiplegenomes.RAST.CDS.3869.
- H2O + Formamidopyrimidine nucleoside triphosphate ⇌ H+ + Formate + 2,5-Diaminopyrimidine nucleoside triphosphate in the cytosol. formamidopyrimidine nucleoside triphosphate amidohydrolase (EC 3.5.4.16), encoded by Lelliottia_amnigena_S28_bc28__testmultiplegenomes.RAST.CDS.3869.
- 2,5-Diaminopyrimidine nucleoside triphosphate ⇌ 2,5-Diamino-6-(5-triphosphoryl-3,4-trihydroxy-2-oxopentyl)- amino-4-oxopyrimidine in the cytosol. 2 5 Diaminopyrimidine nucleoside triphosphate mutase (EC 3.5.4.16), encoded by Lelliottia_amnigena_S28_bc28__testmultiplegenomes.RAST.CDS.3869.
- 2,5-Diamino-6-(5-triphosphoryl-3,4-trihydroxy-2-oxopentyl)- amino-4-oxopyrimidine → H2O + 2-Amino-4-hydroxy-6-(erythro-1,2,3-trihydroxypropyl)dihydropteridine triphosphate in the cytosol. 2 Amino 4 hydroxy 6 erythro 1 2 3 trihydroxypropyl dihydropteridine triphosphate hydrolase (EC 3.5.4.16), encoded by Lelliottia_amnigena_S28_bc28__testmultiplegenomes.RAST.CDS.1026 or Lelliottia_amnigena_S28_bc28__testmultiplegenomes.RAST.CDS.3869.
- 3 H2O + 2-Amino-4-hydroxy-6-(erythro-1,2,3-trihydroxypropyl)dihydropteridine triphosphate → 3 H+ + 3 Phosphate + Dihydroneopterin in the cytosol. 2 Amino 4 hydroxy 6 erythro 1 2 3 trihydroxypropyl dihydropteridine triphosphate phosphohydrolase alkaline optimum (EC 3.1.3.1), encoded by Lelliottia_amnigena_S28_bc28__testmultiplegenomes.RAST.CDS.1390.
- Dihydroneopterin ⇌ Glycolaldehyde + 6-hydroxymethyl dihydropterin in the cytosol. 2 amino 4 hydroxy 6 D erythro 1 2 3 trihydroxypropyl 7 8 dihydropteridine glycolaldehyde lyase (EC 4.1.2.25), encoded by Lelliottia_amnigena_S28_bc28__testmultiplegenomes.RAST.CDS.3038.
- 4-Aminobenzoate + 6-hydroxymethyl dihydropterin ⇌ H2O + Dihydropteroate in the cytosol. 2 amino 4 hydroxy 6 hydroxymethyl 7 8 dihydropteridine 4 aminobenzoate 2 amino 4 hydroxydihydropteridine 6 methenyltransferase (EC 2.5.1.15), encoded by Lelliottia_amnigena_S28_bc28__testmultiplegenomes.RAST.CDS.2912.
- ATP + L-Glutamate + Dihydropteroate → H+ + ADP + Phosphate + 7,8-Dihydrofolate in the cytosol. 7 8 dihydropteroate L glutamate ligase ADP forming (EC 6.3.2.12, 6.3.2.17), encoded by Lelliottia_amnigena_S28_bc28__testmultiplegenomes.RAST.CDS.3741 and Lelliottia_amnigena_S28_bc28__testmultiplegenomes.RAST.CDS.3741.
- H2O + 2-Amino-4-hydroxy-6-(erythro-1,2,3-trihydroxypropyl)dihydropteridine triphosphate → 2 H+ + Diphosphate + Dihydroneopterin monophosphate in the cytosol. R04638 (EC 3.6.1.-, 3.6.1.67), encoded by Lelliottia_amnigena_S28_bc28__testmultiplegenomes.RAST.CDS.4271.
- L-Glutamine + Chorismate ⇌ L-Glutamate + 4-amino-4-deoxychorismate in the cytosol. chorismate L glutamine aminotransferase (EC 2.6.1.85), encoded by Lelliottia_amnigena_S28_bc28__testmultiplegenomes.RAST.CDS.2721 or Lelliottia_amnigena_S28_bc28__testmultiplegenomes.RAST.CDS.4327.
- 4-amino-4-deoxychorismate → H+ + Pyruvate + 4-Aminobenzoate in the cytosol. 4 amino 4 deoxychorismate pyruvate lyase (EC 4.1.3.38), encoded by Lelliottia_amnigena_S28_bc28__testmultiplegenomes.RAST.CDS.620.
- 4-Aminobenzoate + 6-hydroxymethyl-dihydropterin pyrophosphate → H+ + Diphosphate + Dihydropteroate in the cytosol. 2 amino 4 hydroxy 6 hydroxymethyl 7 8 dihydropteridine diphosphate 4 aminobenzoate 2 amino 4 hydroxydihydropteridine 6 methenyltransferase (EC 2.5.1.15), encoded by Lelliottia_amnigena_S28_bc28__testmultiplegenomes.RAST.CDS.2912.

Genes: Lelliottia_amnigena_S28_bc28__testmultiplegenomes.RAST.CDS.3869, Lelliottia_amnigena_S28_bc28__testmultiplegenomes.RAST.CDS.2721, Lelliottia_amnigena_S28_bc28__testmultiplegenomes.RAST.CDS.4327, Lelliottia_amnigena_S28_bc28__testmultiplegenomes.RAST.CDS.3741, Lelliottia_amnigena_S28_bc28__testmultiplegenomes.RAST.CDS.2912, Lelliottia_amnigena_S28_bc28__testmultiplegenomes.RAST.CDS.3038, Lelliottia_amnigena_S28_bc28__testmultiplegenomes.RAST.CDS.1390, Lelliottia_amnigena_S28_bc28__testmultiplegenomes.RAST.CDS.4271, Lelliottia_amnigena_S28_bc28__testmultiplegenomes.RAST.CDS.1026, Lelliottia_amnigena_S28_bc28__testmultiplegenomes.RAST.CDS.620

Subsystem: Folate biosynthesis